Cellular respiration > glycolysis > cytosolic glycolysis > glyceraldehyde 3-phosphate dehydrogenase activities
Olea europaea, MapMan bin assignment (PLAZA 5.0)

Identifier: 2.1.1.4
Parent bin: Cellular respiration > glycolysis > cytosolic glycolysis
Child terms with annotated genes: Cellular respiration > glycolysis > cytosolic glycolysis > glyceraldehyde 3-phosphate dehydrogenase activities > NAD-dependent glyceraldehyde 3-phosphate dehydrogenase (4); Cellular respiration > glycolysis > cytosolic glycolysis > glyceraldehyde 3-phosphate dehydrogenase activities > NADP-dependent glyceraldehyde 3-phosphate dehydrogenase (1)

Cellular respiration > glycolysis > cytosolic glycolysis > glyceraldehyde 3-phosphate dehydrogenase activities > NAD-dependent glyceraldehyde 3-phosphate dehydrogenase (4):
Oeu020315.1, Oeu032638.1, Oeu037584.1, Oeu038666.2

Cellular respiration > glycolysis > cytosolic glycolysis > glyceraldehyde 3-phosphate dehydrogenase activities > NADP-dependent glyceraldehyde 3-phosphate dehydrogenase (1):
- Oeu021259.1
